Ascorbate and aldarate metabolism - Pantherophis guttatus (corn snake)
KEGG pathway pgut00053
Organism: Pantherophis guttatus (corn snake) (Eukaryotes > Animals > Reptiles > Squamata)
Genes are placed on KEGG's reference pathway by orthology. The organism may not use every step.
Class: Metabolism > Carbohydrate metabolism

[Ascorbate biosynthesis, animals, glucose-1P => ascorbate (module M00129, complete in this genome)]
1) D-Glucose 1-phosphate => UDP-glucose. UTP + D-Glucose 1-phosphate <=> Diphosphate + UDP-glucose (R00289, EC 2.7.7.9). Catalysed by UTP--glucose-1-phosphate uridylyltransferase: UGP2 (117674459).
2) UDP-glucose => UDP-glucuronate. UDP-glucose + H2O + 2 NAD+ <=> UDP-glucuronate + 2 NADH + 2 H+ (R00286, EC 1.1.1.22). Catalysed by UDPglucose 6-dehydrogenase: UGDH (117669978).
3) UDP-glucuronate <=> beta-D-Glucuronoside. UDP-glucuronate + ROH <=> UDP + beta-D-Glucuronoside (R01383, EC 2.4.1.17). Catalysed by glucuronosyltransferase: 117664885, UGT1A1 (117670781).
4) beta-D-Glucuronoside => D-Glucuronate. H2O + beta-D-Glucuronoside <=> D-Glucuronate + Alcohol (R01478, EC 3.2.1.31). Catalysed by beta-glucuronidase: GUSB (117667534); klotho: KL (117661975).
5) D-Glucuronate <=> L-Gulonate. L-Gulonate + NADP+ <=> D-Glucuronate + NADPH + H+ (R01481, EC 1.1.1.2). Catalysed by alcohol dehydrogenase (NADP+): AKR1A1 (117664127).
6) L-Gulonate <=> L-Gulono-1,4-lactone. L-Gulono-1,4-lactone + H2O <=> L-Gulonate (R02933, EC 3.1.1.17). Catalysed by gluconolactonase: RGN (117673778).
7) L-Gulono-1,4-lactone => Ascorbate. L-Gulono-1,4-lactone + Oxygen <=> L-xylo-Hexulonolactone + Hydrogen peroxide (R03184, EC 1.1.3.8). Catalysed by L-gulonolactone oxidase: 117667687. Then: Ascorbate <=> L-xylo-Hexulonolactone (R00647). Non-enzymatic. Alternatively: L-Gulono-1,4-lactone + Oxygen <=> Ascorbate + Hydrogen peroxide (R10053, EC 1.1.3.8). Catalysed by L-gulonolactone oxidase: 117667687.

[Further reactions]
- myo-Inositol => D-Glucuronate. myo-Inositol + Oxygen <=> D-Glucuronate + H2O (R01184, EC 1.13.99.1). Catalysed by inositol oxygenase: MIOX (117656822).
- L-Galactose => L-Galactono-1,4-lactone. L-Galactose + NAD+ <=> L-Galactono-1,4-lactone + NADH + H+ (R07675, EC 1.1.1.122). Catalysed by D-threo-aldose 1-dehydrogenase: HSD17B14 (117669105).
- UDP-glucuronate => D-Glucuronate. UDP-glucuronate + H2O <=> UDP + D-Glucuronate (R08615, EC 2.4.1.17). Catalysed by glucuronosyltransferase: 117664885, UGT1A1.
- D-Glucuronolactone <=> D-Glucarate. D-Glucuronolactone + NAD+ + 2 H2O <=> D-Glucarate + NADH + H+ (R02957, EC 1.2.1.3). Catalysed by aldehyde dehydrogenase (NAD+): ALDH3A2 (117659953), ALDH16A1 (117669109), ALDH2 (117672251), 132708983; aldehyde dehydrogenase family 9 member A1: ALDH9A1 (117661250); aldehyde dehydrogenase family 7 member A1: ALDH7A1 (117661316).
- 2,5-Dioxopentanoate <=> 2-Oxoglutarate. 2,5-Dioxopentanoate + NADP+ + H2O <=> 2-Oxoglutarate + NADPH + H+ (R00264, EC 1.2.1.3). Catalysed by aldehyde dehydrogenase (NAD+): ALDH3A2, ALDH16A1, ALDH2, 132708983.

[Modules complete in this genome]
- Ascorbate biosynthesis, animals, glucose-1P => ascorbate (M00129)
